Chromatin organisation > DNA methylation > RNA-independent DNA methylation > ASI1-AIPP1-EDM2 chromatin silencing regulator complex > component EDM2
Cucumis sativus L., MapMan bin assignment (PLAZA 5.0)

Identifier: 12.5.2.5.3
Parent bin: Chromatin organisation > DNA methylation > RNA-independent DNA methylation > ASI1-AIPP1-EDM2 chromatin silencing regulator complex

Genes assigned to this bin (1):
- CsaV3_7G016110
